beta-Lactam resistance - Streptomyces cyaneogriseus
KEGG pathway scw01501
Organism: Streptomyces cyaneogriseus (Prokaryotes > Bacteria > Actinomycetota > Streptomyces)
Projected from a reference pathway through KEGG orthologs, so not all of it need apply to this organism.
Class: Human Diseases > Drug resistance: antimicrobial

Interactions and regulation (reference wiring, genes placed by orthology)
* Key: -> activation, -| inhibition, => induced expression, =| repressed expression, --- binding, -+- dissociation, ..> indirect effect, -/- lost interaction, ... state change.
* beta-Lactam antibiotics -| TU94_21020 [mrcA]; TU94_11275 [mrdA]; TU94_09030 [ftsI]
* beta-Lactam antibiotics -> TU94_21250 [oppA] group (TU94_21250 [oppA], TU94_21255 [oppB], TU94_21260 [oppC], TU94_21265 [oppD], TU94_21270 [oppF]) (indirect effect)
* TU94_21250 [oppA] group -> TU94_12050 [nagZ]/TU94_21830 [nagZ] (indirect effect)

Genes
* TU94_12050: beta-N-acetylhexosaminidase [K01207; EC 3.2.1.52]
* TU94_21830: sugar hydrolase [K01207; EC 3.2.1.52]
* TU94_21250: peptide ABC transporter substrate-binding protein [K15580]
* TU94_21255: ABC transporter permease [K15581]
* TU94_21260: peptide ABC transporter permease [K15582]
* TU94_21265: methionine ABC transporter ATP-binding protein [K15583]
* TU94_21270: peptide ABC transporter ATP-binding protein [K10823]
* TU94_21020: penicillin-binding protein [K05366; EC 2.4.99.28, 3.4.16.4]
* TU94_11275: penicillin-binding protein [K05515; EC 3.4.16.4]
* TU94_09030: cell division protein [K03587; EC 3.4.16.4]
